Pathway: Steroid biosynthesis - Paraburkholderia caffeinilytica
KEGG pathway pcaf00100
Organism: Paraburkholderia caffeinilytica (Prokaryotes > Bacteria > Betaproteobacteria > Paraburkholderia)
Derived from the reference map by orthology, which does not show that the pathway is active here.
Class: Metabolism > Lipid metabolism

## Reactions
trans,trans-Farnesyl diphosphate => Presqualene diphosphate. 2 trans,trans-Farnesyl diphosphate <=> Diphosphate + Presqualene diphosphate (R00702, EC 2.5.1.21). Catalysed by farnesyl-diphosphate farnesyltransferase: DSC91_000414.
Presqualene diphosphate => Squalene. Presqualene diphosphate + NADPH + H+ <=> Diphosphate + Squalene + NADP+ (R02872, EC 2.5.1.21). Catalysed by farnesyl-diphosphate farnesyltransferase: DSC91_000414.
